Response to submergence

Organism: Jatropha curcas
Source: Plant Reactome R-JCU-9030860; GO: response to water (GO:0009415)

Inferred computationally, by protein orthology, from the curated rice pathway; names of forms and residue numbers follow that pathway's proteins.

Parent pathway: Responses to stimuli: abiotic stimuli and stresses
Contains the pathways:
- Underwater shoot and internode elongation

Genes (sub-pathways included) (13): JcCA0012011.10, JcCA0028191.10, JcCA0045351.10, JcCA0270011.10, JcCB0011201.20, JcCB0020561.10, JcCB0155711.10, JcCB0156631.10, JcCB0248161.10, JcCB0425521.10, JcCB0450571.10, JcCB0544161.10, JcCB0627221.10